# Biosynthesis of various siderophores - Streptomyces griseorubiginosus
KEGG pathway sge00975
Organism: Streptomyces griseorubiginosus (Prokaryotes > Bacteria > Actinomycetota > Streptomyces)
Projected from a reference pathway through KEGG orthologs, so not all of it need apply to this organism.
Class: Metabolism > Biosynthesis of other secondary metabolites

Deferoxamine biosynthesis, lysine => deferoxamine E/B (module M01053, complete in this genome):
Step 1: L-Lysine => Cadaverine. L-Lysine <=> Cadaverine + CO2 (R00462, EC 4.1.1.18). Catalysed by lysine decarboxylase: ddc_1 (DWG14_05326).
Step 2: Cadaverine => N-Hydroxycadaverine. Cadaverine + FADH2 + Oxygen <=> N-Hydroxycadaverine + FAD + H2O (R13598, EC 1.14.13.-). Catalysed by putrescine/cadaverine/1,3-diaminopropane N-hydroxylase: iucD_1 (DWG14_05325), iucD_3 (DWG14_06338).
Step 3: N-Hydroxycadaverine => N1-Hydroxy-N1-succinylcadaverine. N-Hydroxycadaverine + Succinyl-CoA <=> N1-Hydroxy-N1-succinylcadaverine + CoA (R13599, EC 2.3.1.-). Catalysed by hydroxycadaverine acyltransferase: iucB_3 (DWG14_05324).
Step 4: N1-Hydroxy-N1-succinylcadaverine => Desferrioxamine G1. 3 N1-Hydroxy-N1-succinylcadaverine + ATP <=> Desferrioxamine G1 + Diphosphate + AMP + H2O (R13601, EC 6.3.2.-). Catalysed by desferrioxamine E synthetase: iucC (DWG14_05323).
Step 5: Desferrioxamine G1 => Desferrioxamine E. Desferrioxamine G1 + ATP <=> Desferrioxamine E + Diphosphate + AMP (R13602, EC 2.3.1.-). Catalysed by desferrioxamine E synthetase: iucC.
Step 6: From the product of step 2: N-Hydroxycadaverine => N-Hydroxy-N-acetylcadaverine. N-Hydroxycadaverine + Acetyl-CoA <=> N-Hydroxy-N-acetylcadaverine + CoA (R13600). Catalysed by hydroxycadaverine acyltransferase: iucB_3.
Step 7: N-Hydroxy-N-acetylcadaverine + N1-Hydroxy-N1-succinylcadaverine => Deferoxamine. Reaction R13603. No gene is listed for this step.

Further reactions:
L-Lysine => N6-Hydroxy-L-lysine. L-Lysine + Oxygen + NADPH + H+ <=> N6-Hydroxy-L-lysine + NADP+ + H2O (R00448, EC 1.14.13.59). Catalysed by lysine N6-hydroxylase: iucD_2 (DWG14_06029).
Links L-Aspartate 4-semialdehyde and L-2,4-Diaminobutanoate. L-Glutamate + L-Aspartate 4-semialdehyde <=> 2-Oxoglutarate + L-2,4-Diaminobutanoate (R06977, EC 2.6.1.76). Catalysed by diaminobutyrate-2-oxoglutarate transaminase: dat (DWG14_02243), ectB (DWG14_06537).
Links L-2,4-Diaminobutanoate and 1,3-Diaminopropane. L-2,4-Diaminobutanoate <=> 1,3-Diaminopropane + CO2 (R07650, EC 4.1.1.86). Catalysed by L-2,4-diaminobutyrate decarboxylase: ddc_1, ddc_2 (DWG14_06337).

Modules complete in this genome:
Deferoxamine biosynthesis, lysine => deferoxamine E/B (M01053)
